Regulon: GT2 targets
Species: Arabidopsis thaliana
Database: PlantRegMap
Transcription factor gene: AT1G76890

Targets with a motif in open or footprinted chromatin (204):
ABC1, ABCB1, ABI5, AGO5, alpha-ADR, ALY1, ARP1, ASG5, AT1G04680, AT1G06890, AT1G09310, AT1G11710, AT1G11820, AT1G11940, AT1G13940, AT1G14890, AT1G19835, AT1G21090, AT1G21370, AT1G23149, AT1G23150, AT1G29530, AT1G29540, AT1G34046, AT1G48360,
AT1G51550, AT1G53980, AT1G66530, AT1G67340, AT1G68860, AT1G69510, AT1G69990, AT1G71530, AT1G71760, AT1G72410, AT1G75800, AT1G76994, AT2G01680, AT2G04570, AT2G26520, AT2G28920, AT2G33010, AT2G38090, AT2G39725, AT2G41178, AT2G42080, AT2G47440, AT2G47830, AT3G01430, AT3G06200,
AT3G06270, AT3G14280, AT3G14600, AT3G20490, AT3G26890, AT3G26920, AT3G44510, AT3G48275, AT3G49796, AT3G50695, AT3G54740, AT3G59080, AT3G60750, AT3G61947, AT3G61950, AT3G62710, AT3G63340, AT4G02325, AT4G02360, AT4G11440, AT4G12710, AT4G19570, AT4G19865, AT4G23330, AT4G23670,
AT4G23680, AT4G26480, AT4G27700, AT4G29103, AT4G31420, AT4G31430, AT4G32670, AT4G34270, AT4G34272, AT4G34280, AT4G35840, AT4G37550, AT4G38060, AT5G02090, AT5G08750, AT5G10110, AT5G11600, AT5G12400, AT5G14230, AT5G15400, AT5G16590, AT5G18700, AT5G18710, AT5G22780, AT5G23405,
AT5G23700, AT5G24650, AT5G25790, AT5G26220, AT5G26990, AT5G39960, AT5G44520, AT5G44730, AT5G47660, AT5G47700, AT5G47710, AT5G48590, AT5G49540, AT5G53750, AT5G61100, AT5G61140, AT5G64170, AT5G64180, AT5G65180, ATG8H, ATS3, AVA-P4, BGLU25, BPM2, BUBR1,
CAM5, CCR1, CEL2, CID11, CID12, CPK28, CPR1, CRF3, CRK24, CS26, CSLC12, CXIP4, CYP704B1, CYP709B3, CYP715A1, CYP89A9, ECT5, ECT6, EHD1, emb1129, EMB1241, ERF104, ESP, ETP2, FZR2,
GAPC1, GATA6, GLY3, GRV2, GSL12, HCF164, HGPT, HMG, HVA22K, LCR61, LHCA3, LpxA, MAA3, MTA, NAC069, NAP, NCED3, NDC1, NFD3, NFU4, NUDT7, OPT1, OST1, OXA1L, OZF1,
PDCB1, PGL1, PGRL1B, PHB, PIMT1, PP2-A13, PTAC9, RABA5a, RCAR3, RGF5, RHC2A, RLK902, RS2Z33, SCI1, SCL30, SNL4, SRF3, SYP41, TCP3, TPPI, TPR3, TSK, TTN1, TUB1, UGT75B2,
WOX2, WRKY8, XT1, ZIM
